Organism: Aspergillus novoparasiticus. Proteins placed by automatic annotation (unreviewed entries).

Sub-pathway: xanthine from guanine
Step 1 of 1: guanine deaminase (EC 3.5.4.3). Genes: BDV33DRAFT_197974 (A0A5N6F8D5)
  guanine + H2O + H(+) = xanthine + NH4(+) [RHEA:14665]

Pathway: guanine degradation (purine metabolism) in Aspergillus novoparasiticus.
